Organism: Zostera marina
Source: MapMan bin assignment (PLAZA 5.0)

Genes assigned to this bin (3):
- Zosma05g28070
- Zosma02g01250
- Zosma04g17440

MapMan bin: Vesicle trafficking > ER export trafficking > Coat protein II (COPII) coatomer machinery > coat protein complex > Sec23/24 cargo adaptor subcomplex > component Sec24
Identifier: 22.1.1.1.3.2
Parent bin: Vesicle trafficking > ER export trafficking > Coat protein II (COPII) coatomer machinery > coat protein complex > Sec23/24 cargo adaptor subcomplex
